Archaeal ribosomal proteins in Alkalihalobacillus sp. LMS39

Genome GCF_022812285.1 (Bacilli); 2 of 33 orthologous groups present.

- Rpl7Ae, Ribosomal protein L7Ae (RNA K-turn-binding protein) (COG1358): MM271_RS00675 (WP_243530450.1, 82 aa), MM271_RS16445 (WP_243534567.1, 103 aa)
- RPL14A, Ribosomal protein L14E/L6E/L27E (COG2163): MM271_RS00820 (WP_243530475.1, 102 aa)
Not found in this genome: RPP1A (COG2058), RPL13 (COG4352), RPL15A (COG1632), RPL18A (COG1727), RPL19A (COG2147), RPL20A (COG2157), RPL21A (COG2139), RPL24A (COG2075), RPL30E (COG1911), RPL31A (COG2097), Rpl32e (COG1717), RPL34A (COG2174), Rpl35A (COG2451), RPL43A (COG1997), RPL37A (COG2126), RPL39 (COG2167), RPL40A (COG1552), RPL42A (COG1631), RPS3A (COG1890), RPS4A (COG1471), RPS6A (COG2125), RPS8A (COG2007), RPS17A (COG1383), RPS19A (COG2238), RPS24A (COG2004), RPS25 (COG4901), RPS26B (COG4830), RPS27ae (COG1998), RPS27A (COG2051), RPS28A (COG2053), RPS30 (COG4919)
